Organism: Angiostrongylus cantonensis. Proteins placed by automatic annotation (unreviewed entries).

Sub-pathway: D-glucuronate from myo-inositol
Step 1 of 1: inositol oxygenase (EC 1.13.99.1). Genes: A0A158PA70
  myo-inositol + O2 = D-glucuronate + H2O + H(+) [RHEA:23696]

Pathway: myo-inositol degradation into D-glucuronate (polyol metabolism) in Angiostrongylus cantonensis.
